Organism: Homo sapiens

Components:
- ABHD5 (1-acylglycerol-3-phosphate O-acyltransferase ABHD5, UniProt Q8WTS1)
- TMEM38B (Trimeric intracellular cation channel type B, UniProt Q9NVV0)

hu.MAP: huMAP3_04484.1
Evidence: machine learning method evidence used in automatic assertion (ECO:0008004)

Complex: Predicted complex ABHD5-TMEM38B
Complex Portal accession: CPX-22553